Carbohydrate-active enzymes of one genome, by CAZy family (locus or protein name [GenBank protein]).
Glycoside Hydrolases (GH) in 15 proteins; GlycosylTransferases (GT) in 27 proteins; Carbohydrate Esterases (CE) in 2 proteins; Carbohydrate-Binding Modules (CBM) in 4 proteins

GH3
  K2L43_14035 (NagZ) [QYY24797.1]
GH15
  K2L43_02685 [QYY26108.1]
GH23
  K2L43_05215 [QYY27348.1]
  K2L43_11280 [QYY24308.1]
  K2L43_02760 [QYY26123.1]
  K2L43_04430 [QYY26426.1]
GH23+CBM50
  K2L43_10935 [QYY24246.1]
GH73
  K2L43_16870 (FlgJ) [QYY25317.1]
GH102
  K2L43_17855 [QYY25491.1]
GH103
  K2L43_10375 [QYY24143.1]
  K2L43_12025 (MltB) [QYY24441.1]
GH135
  K2L43_03990 [QYY26354.1]
GHnc
  K2L43_06550 [QYY26799.1]
  K2L43_18515 [QYY27512.1]
  K2L43_11000 (MltG) [QYY24258.1]
GT2
  K2L43_02920 [QYY26155.1]
  K2L43_02990 [QYY26169.1]
  K2L43_02955 [QYY26162.1]
  K2L43_02245 [QYY27322.1]
  K2L43_01145 [QYY27316.1]
GT2+GT2
  K2L43_02925 [QYY26156.1]
GT4
  K2L43_01140 [QYY25820.1]
  K2L43_03155 [QYY26198.1]
  K2L43_04000 (PelF) [QYY26356.1]
  K2L43_13900 [QYY24774.1]
  K2L43_03115 [QYY26191.1]
  K2L43_13885 [QYY24772.1]
  K2L43_02930 [QYY26157.1]
GT19
  K2L43_07465 (LpxB) [QYY26955.1]
GT20
  K2L43_02680 (OtsA) [QYY26107.1]
GT28
  K2L43_16030 (MurG) [QYY25162.1]
  K2L43_06175 [QYY26738.1]
GT30
  K2L43_09640 [QYY24013.1]
GT51
  K2L43_09245 [QYY27277.1]
  K2L43_14215 (PbpC) [QYY24830.1]
  K2L43_03805 [QYY26320.1]
  K2L43_15965 (MtgA) [QYY25150.1]
GT104
  K2L43_12300 (EarP) [QYY24489.1]
GT119
  K2L43_16035 (FtsW) [QYY25163.1]
  K2L43_15915 (RodA) [QYY25142.1]
GT121
  K2L43_01135 [QYY25819.1]
GTnc
  K2L43_01150 [QYY25821.1]
CE4
  K2L43_05740 (PuuE) [QYY26663.1]
CE11
  K2L43_15995 (LpxC) [QYY25156.1]
CBM50
  K2L43_18050 [QYY25525.1]
  K2L43_02880 (LysM) [QYY26147.1]
  K2L43_05940 [QYY26699.1]

This is Diaphorobacter sp. MNS-0.